Glycolysis in Candidatus Nitrotoga arctica 6680

Genome GCF_918378365.1 (Betaproteobacteria); 12 of 18 orthologous groups present.

- Glk, Glucokinase (COG0837; EC 2.7.1.2): MKZ32_RS08120 (WP_239796816.1, 335 aa)
  D-glucose + ATP = D-glucose 6-phosphate + ADP + H(+)
- Pgi, Glucose-6-phosphate isomerase (COG0166; EC 5.3.1.9): MKZ32_RS08420 (WP_239796871.1, 547 aa)
  alpha-D-glucose 6-phosphate = beta-D-fructose 6-phosphate
- PfkA, 6-phosphofructokinase, ATP- or PPi-dependent (COG0205; EC 2.7.1.11;EC 2.7.1.90): MKZ32_RS01955 (WP_239795732.1, 419 aa)
  beta-D-fructose 6-phosphate + ATP = beta-D-fructose 1,6-bisphosphate + ADP + H(+); beta-D-fructose 6-phosphate + diphosphate = beta-D-fructose 1,6-bisphosphate + phosphate + H(+)
- RbsK, 6-phosphofructokinase, ribokinase family (COG0524; EC 2.7.1.11): MKZ32_RS14940 (WP_239797998.1, 312 aa)
  beta-D-fructose 6-phosphate + ATP = beta-D-fructose 1,6-bisphosphate + ADP + H(+)
- Fba, Fructose bisphosphate aldolase, class II (COG0191; EC 4.1.2.13): MKZ32_RS00470 (WP_239795456.1, 354 aa)
  beta-D-fructose 1,6-bisphosphate = D-glyceraldehyde 3-phosphate + dihydroxyacetone phosphate
- Fba1, Fructose bisphosphate aldolase, class I (COG3588; EC 4.1.2.13): MKZ32_RS14450 (WP_239797906.1, 341 aa)
  beta-D-fructose 1,6-bisphosphate = D-glyceraldehyde 3-phosphate + dihydroxyacetone phosphate
- TpiA, Triosephosphate isomerase (COG0149; EC 5.3.1.1): MKZ32_RS08845 (WP_239796939.1, 251 aa)
  D-glyceraldehyde 3-phosphate = dihydroxyacetone phosphate
- GapA, Glyceraldehyde-3-phosphate dehydrogenase (COG0057; EC 1.2.1.12): MKZ32_RS00485 (WP_239795459.1, 332 aa)
  D-glyceraldehyde 3-phosphate + phosphate + NAD(+) = (2R)-3-phospho-glyceroyl phosphate + NADH + H(+)
- Pgk, 3-phosphoglycerate kinase (COG0126; EC 2.7.2.3): MKZ32_RS00480 (WP_239795458.1, 394 aa)
  (2R)-3-phosphoglycerate + ATP = (2R)-3-phospho-glyceroyl phosphate + ADP
- GpmI, Phosphoglycerate mutase, BPG-independent (COG0696; EC 5.4.2.12): MKZ32_RS03485 (WP_239795991.1, 512 aa)
  (2R)-2-phosphoglycerate = (2R)-3-phosphoglycerate
- Eno, Enolase (COG0148; EC 4.2.1.11): MKZ32_RS08450 (WP_239796876.1, 427 aa)
  (2R)-2-phosphoglycerate = phosphoenolpyruvate + H2O
- PykF, Pyruvate kinase (COG0469; EC 2.7.1.40): MKZ32_RS00220 (WP_320412279.1, 182 aa), MKZ32_RS00230 (WP_239795411.1, 483 aa), MKZ32_RS00475 (WP_239795457.1, 479 aa)
  pyruvate + ATP = phosphoenolpyruvate + ADP + H(+)
Not found in this genome: Hxk (COG5026), OxdD (COG2140), Pfk2 (COG4809), FbaB (COG1830), GpmA (COG0588), ApgM (COG3635)
